A KEGG organism pathway
Organism: Fulmarus glacialis (Northern fulmar) (Eukaryotes > Animals > Birds > other Neoaves)
Genes are placed on KEGG's reference pathway by orthology. The organism may not use every step.

Reaction sequence 1 (genes listed for only part of it)
Step 1: Lactosylceramide => GM3. CMP-N-acetylneuraminate + Lactosylceramide <=> CMP + GM3 (R05937, EC 2.4.3.9). Catalysed by lactosylceramide alpha-2,3-sialyltransferase (sialyltransferase 9): ST3GAL5 (104077805).
Step 2: GM3 => GD3. Reaction R05940. No gene is listed for this step.
Step 3: GD3 => GT3. CMP-N-acetylneuraminate + GD3 <=> CMP + GT3 (R05947, EC 2.4.3.8). Catalysed by alpha-N-acetyl-neuraminate alpha-2,8-sialyltransferase (sialyltransferase 8E): ST8SIA5 (104073738).

Further reactions
  Asialo-GM1 => GM1b. CMP-N-acetylneuraminate + Asialo-GM1 <=> CMP + GM1b (R05957, EC 2.4.3.2). Catalysed by beta-galactoside alpha-2,3-sialyltransferase (sialyltransferase 4A): 104071643.
  GM1b => GD1c. CMP-N-acetylneuraminate + GM1b <=> CMP + GD1c (R05958). Catalysed by alpha-N-acetyl-neuraminate alpha-2,8-sialyltransferase (sialyltransferase 8E): ST8SIA5.
  GM1b => GD1a. CMP-N-acetylneuraminate + GM1b <=> CMP + GD1a (R05959, EC 2.4.3.7). Catalysed by N-acetylgalactosaminide alpha-2,6-sialyltransferase (sialyltransferase 7C): ST6GALNAC3 (104074902); N-acetylgalactosaminide alpha-2,6-sialyltransferase (sialyltransferase 7D): ST6GALNAC4 (104074314); N-acetylgalactosaminide alpha-2,6-sialyltransferase (sialyltransferase 7E): ST6GALNAC5 (104081024).
  GM1 => GD1a. CMP-N-acetylneuraminate + GM1 <=> CMP + GD1a (R05942, EC 2.4.3.2). Catalysed by beta-galactoside alpha-2,3-sialyltransferase (sialyltransferase 4A): 104071643.
  GD1a => GT1a. CMP-N-acetylneuraminate + GD1a <=> CMP + GT1a (R05943, EC 2.4.3.-). Catalysed by alpha-N-acetyl-neuraminate alpha-2,8-sialyltransferase (sialyltransferase 8E): ST8SIA5.
  GM1 => GM2. GM1 + H2O <=> GM2 + D-Galactose (R06010, EC 3.2.1.23). Catalysed by beta-galactosidase: GLB1 (104073248).
  GM2 => GM3. GM2 + H2O <=> GM3 + N-Acetyl-D-galactosamine (R06004, EC 3.2.1.52). Catalysed by hexosaminidase: 104069365, HEXA (104077049).
  GD1b => GT1b. CMP-N-acetylneuraminate + GD1b <=> CMP + GT1b (R05949, EC 2.4.3.2). Catalysed by beta-galactoside alpha-2,3-sialyltransferase (sialyltransferase 4A): 104071643.
  GT1b => GQ1b. CMP-N-acetylneuraminate + GT1b <=> CMP + GQ1b (R05950, EC 2.4.99.-). Catalysed by alpha-N-acetyl-neuraminate alpha-2,8-sialyltransferase (sialyltransferase 8E): ST8SIA5.

Other genes on the map
  SLC33A1 (104079213): acetyl-coenzyme A transporter 1 [K03372; EC 2.3.1.-]

The pathway described above: Glycosphingolipid biosynthesis - ganglio series - Fulmarus glacialis (Northern fulmar)
KEGG pathway fga00604
Class: Metabolism > Glycan biosynthesis and metabolism

Modules complete in this genome
  Glycosphingolipid biosynthesis, ganglio series, LacCer => GT3 (M00069)
